A KEGG organism pathway
Organism: Paenacidovorax monticola (Prokaryotes > Bacteria > Betaproteobacteria > Paenacidovorax)
Derived from the reference map by orthology, which does not show that the pathway is active here.

[Genes]
- H9L24_07770: 16S ribosomal RNA [K01977]
- H9L24_17245: 16S ribosomal RNA [K01977]
- H9L24_18965: 16S ribosomal RNA [K01977]
- H9L24_07755: 23S ribosomal RNA [K01980]
- H9L24_17260: 23S ribosomal RNA [K01980]
- H9L24_18980: 23S ribosomal RNA [K01980]
- rrf (H9L24_07750): 5S ribosomal RNA [K01985]
- rrf (H9L24_17265): 5S ribosomal RNA [K01985]
- rrf (H9L24_18985): 5S ribosomal RNA [K01985]
- rpsA (H9L24_06885): 30S ribosomal protein S1 [K02945]
- rpsB (H9L24_07525): 30S ribosomal protein S2 [K02967]
- rpsC (H9L24_14640): 30S ribosomal protein S3 [K02982]
- rpsD (H9L24_12690): 30S ribosomal protein S4 [K02986]
- rpsE (H9L24_12725): 30S ribosomal protein S5 [K02988]
- rpsF (H9L24_09380): 30S ribosomal protein S6 [K02990]
- rpsG (H9L24_14690): 30S ribosomal protein S7 [K02992]
- rpsI (H9L24_17640): 30S ribosomal protein S9 [K02996]
- rpsJ (H9L24_14675): 30S ribosomal protein S10 [K02946]
- rpsK (H9L24_12695): 30S ribosomal protein S11 [K02948]
- rpsL (H9L24_14695): 30S ribosomal protein S12 [K02950]
- rpsM (H9L24_12700): 30S ribosomal protein S13 [K02952]
- rpsN (H9L24_12745): 30S ribosomal protein S14 [K02954]
- rpsO (H9L24_09155): 30S ribosomal protein S15 [K02956]
- rpsP (H9L24_10215): 30S ribosomal protein S16 [K02959]
- rpsQ (H9L24_14625): 30S ribosomal protein S17 [K02961]
- H9L24_09370: 30S ribosomal protein S18 [K02963]
- rpsS (H9L24_14650): 30S ribosomal protein S19 [K02965]
- rpsT (H9L24_21060): 30S ribosomal protein S20 [K02968]
- H9L24_21840: 30S ribosomal protein S21 [K02970]
- rplA (H9L24_13885): 50S ribosomal protein L1 [K02863]
- rplB (H9L24_14655): 50S ribosomal protein L2 [K02886]
- rplC (H9L24_14670): 50S ribosomal protein L3 [K02906]
- rplD (H9L24_14665): 50S ribosomal protein L4 [K02926]
- rplE (H9L24_12750): 50S ribosomal protein L5 [K02931]
- rplF (H9L24_12735): 50S ribosomal protein L6 [K02933]
- H9L24_09365: 50S ribosomal protein L9 [K02939]
- rplJ (H9L24_13880): 50S ribosomal protein L10 [K02864]
- rplK (H9L24_13890): 50S ribosomal protein L11 [K02867]
- rplL (H9L24_13875): 50S ribosomal protein L7/L12 [K02935]
- rplM (H9L24_17635): 50S ribosomal protein L13 [K02871]
- rplN (H9L24_12760): 50S ribosomal protein L14 [K02874]
- rplO (H9L24_12715): 50S ribosomal protein L15 [K02876]
- rplP (H9L24_14635): 50S ribosomal protein L16 [K02878]
- rplQ (H9L24_12680): 50S ribosomal protein L17 [K02879]
- rplR (H9L24_12730): 50S ribosomal protein L18 [K02881]
- rplS (H9L24_10200): 50S ribosomal protein L19 [K02884]
- rplT (H9L24_02260): 50S ribosomal protein L20 [K02887]
- rplU (H9L24_19980): 50S ribosomal protein L21 [K02888]
- rplV (H9L24_14645): 50S ribosomal protein L22 [K02890]
- rplW (H9L24_14660): 50S ribosomal protein L23 [K02892]
- rplX (H9L24_12755): 50S ribosomal protein L24 [K02895]
- H9L24_20315: 50S ribosomal protein L25/general stress protein Ctc [K02897]
- rpmA (H9L24_19985): 50S ribosomal protein L27 [K02899]
- rpmB (H9L24_10310): 50S ribosomal protein L28 [K02902]
- rpmC (H9L24_14630): 50S ribosomal protein L29 [K02904]
- rpmD (H9L24_12720): 50S ribosomal protein L30 [K02907]
- H9L24_07305: type B 50S ribosomal protein L31 [K02909]
- rpmF (H9L24_09680): 50S ribosomal protein L32 [K02911]
- rpmG (H9L24_10315): 50S ribosomal protein L33 [K02913]
- rpmH (H9L24_15830): 50S ribosomal protein L34 [K02914]
- rpmI (H9L24_02255): 50S ribosomal protein L35 [K02916]
- rpmJ (H9L24_12705): 50S ribosomal protein L36 [K02919]

Name of this pathway: Ribosome - Paenacidovorax monticola
KEGG pathway amon03010
Class: Genetic Information Processing > Translation
